Organism: Paroceanicella profunda. Proteins placed by automatic annotation (unreviewed entries).

Sub-pathway: alpha-ribazole from 5,6-dimethylbenzimidazole
Step 1 of 2: nicotinate-nucleotide--dimethylbenzimidazole phosphoribosyltransferase (EC 2.4.2.21). Genes: cobT (FDP22_02265, A0A5B8FX98)
  5,6-dimethylbenzimidazole + nicotinate beta-D-ribonucleotide = alpha-ribazole 5'-phosphate + nicotinate + H(+) [RHEA:11196]

Pathway: alpha-ribazole biosynthesis (nucleoside biosynthesis) in Paroceanicella profunda.
